EMBL GEMs Flavobacterium xueshanense CGMCC 1 9227: genome-scale metabolic model of Flavobacterium xueshanense CGMCC 1 9227
Built automatically with CarveMe from the RefSeq genome (Machado et al. 2018, PMID 30192979).

The model has 1421 reactions, 1059 metabolites and 582 genes. Metabolites by compartment: cytosol 763, periplasm 171, extracellular space 125.
The model file names no subsystems; reactions are grouped by the subsystem or pathway that their identifiers have in BiGG, VMH, KEGG or MetaCyc, so a group may be only a fragment of its pathway.

Subsystems (reactions, genes):
- Exchange and demand reactions: 125, 0
- Cofactor and Prosthetic Group Biosynthesis: 113, 96
- Cell Envelope Biosynthesis: 108, 38
- Glycerophospholipid metabolism: 90, 10
- Nucleotide Salvage Pathway: 89, 39
- Transport, Inner Membrane: 86, 18
- Transport, Outer Membrane Porin: 65, 5
- Alternate Carbon Metabolism: 64, 52
- Membrane Lipid Metabolism: 45, 23
- Lipopolysaccharide Biosynthesis / Recycling: 44, 22
- Transport, extracellular: 36, 11
- Transport: 34, 17
- Murein Recycling: 33, 18
- Inorganic Ion Transport and Metabolism: 24, 11
- Purine and Pyrimidine Biosynthesis: 22, 21
- Glycolysis / Gluconeogenesis: 21, 25
- Arginine and proline metabolism: 20, 18
- Valine, leucine, and isoleucine metabolism: 19, 17
- Methionine Metabolism: 19, 12
- Tyrosine, Tryptophan, and Phenylalanine Metabolism: 19, 19
- Lysine metabolism: 16, 10
- Transport, Outer Membrane: 16, 6
- Reactions with no subsystem: 16, 10
- Cysteine Metabolism: 14, 18
- Histidine metabolism: 14, 12
- Citric Acid Cycle: 13, 14
- Nitrogen metabolism: 12, 7
- Threonine and Lysine Metabolism: 12, 12
- Amino acids and related molecules: 11, 6
- Pentose phosphate pathway: 10, 10
- Folate Metabolism: 9, 6
- Glycine and Serine Metabolism: 9, 10
- Murein Biosynthesis: 9, 5
- Alanine and Aspartate Metabolism: 8, 12
- Oxidative Phosphorylation: 8, 8
- Lipids: 7, 7
- Pyruvate metabolism: 7, 8
- Anaplerotic Reactions: 7, 8
- 4 hydroxyphenylacetate catabolism: 6, 4
- Tyrosine metabolism: 6, 3
- Glutamate metabolism: 6, 7
- NAD Metabolism: 6, 6
- Vitamins and Cofactor Biosynthesis: 4, 3
- Nucleotide Metabolism: 4, 4
- Amino Acid Metabolism: 4, 3
- Sulfur metabolism: 4, 2
- Methylglyoxal Metabolism: 4, 5
- Pyrimidine metabolism: 4, 3
- Valine, leucine and isoleucine degradation: 4, 2
- Central Metabolism: 4, 7
- Riboflavin metabolism: 3, 3
- Nucleotides and nucleic acids: 3, 3
- TCA cycle: 3, 4
- Purine metabolism: 3, 2
- Folate biosynthesis: 3, 2
- Sterol Biosynthesis: 3, 1
- Glycine, serine, alanine, and threonine metabolism: 3, 2
- Fatty acid synthesis: 3, 2
- Fatty Acid Degradation: 2, 3
- Propanoate metabolism: 2, 3
- Nucleotides: 2, 3
- Glycerolipid metabolism: 2, 4
- Redox Metabolism: 2, 2
- cyanophycin metabolism: 2, 2
- Membrane bioenergetics: 2, 1
- Fatty Acid Metabolism: 2, 0
- Polyprenyl Metabolism: 2, 1
- Carbohydrates and related molecules: 2, 1
- Glyoxylate and dicarboxylate metabolism: 2, 1
- Glutathione metabolism: 2, 1
- Starch and sucrose metabolism: 2, 2
- Biomass and maintenance functions: 2, 3
- Gluconeogenesis: 2, 1
- Respiration: 2, 2
- Ubiquinone and other terpenoid-quinone biosynthesis: 1, 1
- Urea cycle and metabolism of amino groups: 1, 1
- Aminosugars metabolism: 1, 0
- Thiamine metabolism: 1, 0
- IMP Biosynthesis: 1, 2
- Phenylalanine, tyrosine and tryptophan biosynthesis: 1, 2
- Cellulose Metabolism: 1, 0
- Lysine biosynthesis: 1, 1
- UTP/CTP de novo Synthesis: 1, 1
- Glycolysis: 1, 2
- Glycine, serine and threonine metabolism: 1, 0
- One carbon pool by folate: 1, 2
- Membrane Metabolism: 1, 0
- Glucan Metabolism: 1, 1
- Putative Transporters: 1, 0
- Glyoxylate Metabolism: 1, 1
- Other Amino Acid Metabolism: 1, 1
- Butanoate metabolism: 1, 3
- Terpenoid backbone biosynthesis: 1, 1
- Citrate cycle (TCA cycle): 1, 1
- Fatty acid elongation: 1, 2
- Respiratory chain: 1, 1
- Laminarine Metabolism: 1, 1
- 1 2 Propanediol Catabolism: 1, 0
- Wood Ljungadhl Pathway: 1, 0
- Other: 1, 0
- Nitrite metabolism: 1, 1
- Aromatic Acid Breakdown: 1, 1
- Vitamin B6 metabolism: 1, 1
- Pyridoxine Metabolism: 1, 1
- Alternate Carbon source: 1, 0
- Alanine, aspartate and glutamate metabolism: 1, 0
- Lipopolysaccharide biosynthesis: 1, 1
- Cofactor and Prosthetic Group Metabolism: 1, 3
- Aminosugar metabolism: 1, 1

Biomass reaction Biomass reaction: 0.000215957 10-Formyltetrahydrofolate + 0.497466 L-Alanine + 0.000215957 S-Adenosyl-L-methionine + 0.286451 L-Arginine + 0.233442 L-Asparagine + 0.233442 L-Aspartate + 52.4155 ATP + 0.00504062 Calcium + 0.00504062 Chloride + 0.000557809 Coenzyme A + 9.68419e-05 Co2+ + 0.129292 CTP + 0.000686609 Cu2+ + 0.0886878 L-Cysteine + 0.0253397 DATP + 0.0261638 DCTP + 0.0261638 DGTP + 0.0253397 DTTP + 0.000215957 Flavin adenine dinucleotide oxidized + 0.00650293 Fe2+ + 0.00756142 Fe3+ + 0.254849 L-Glutamine + 0.254849 L-Glutamate + 0.59329 Glycine + 0.208303 GTP + 47.0666 H2O + 0.0917461 L-Histidine + 0.281354 L-Isoleucine + 0.189029 Potassium + 0.436303 L-Leucine + 0.332324 L-Lysine + 0.148832 L-Methionine + 0.00840103 Magnesium + 0.000215957 5,10-Methylenetetrahydrofolate + 0.000669178 Mn2+ + 9.68419e-05 Menaquinol 8 + 0.00177318 Nicotinamide adenine dinucleotide + 0.000432883 Nicotinamide adenine dinucleotide phosphate + 0.179414 L-Phenylalanine + 0.214074 L-Proline + 0.000215957 Pyridoxal 5'-phosphate + 0.000215957 Riboflavin + 0.208977 L-Serine + 0.004201 Sulfate + 0.000215957 5,6,7,8-Tetrahydrofolate + 0.000215957 Thiamine diphosphate + 0.245675 L-Threonine + 0.0550478 L-Tryptophan + 0.133541 L-Tyrosine + 0.0968419 Undecaprenyl-diphospho-N-acetylmuramoyl-(N-acetylglucosamine)-L-ala-D-glu-meso-2,6-diaminopimeloyl-D-ala-D-ala + 0.139553 UTP + 0.409798 L-Valine + 0.000330231 Zinc => 52.2462 ADP + 52.2462 H+ + 52.242 Phosphate + 0.749462 Diphosphate